Methylglyoxal degradation in Tripterygium wilfordii

Class: Secondary metabolite metabolism. Proteins placed by automatic annotation (unreviewed entries).

Sub-pathway: (R)-lactate from methylglyoxal
Step 1 of 2: lactoylglutathione lyase (EC 4.4.1.5). Genes: HS088_TW23G00741 (A0A7J7BVX3), HS088_TW21G01066 (A0A7J7C464), HS088_TW21G01223 (A0A7J7C5M3), HS088_TW04G00210 (A0A7J7DPI2), HS088_TW04G00515 (A0A7J7DQL1)
  (R)-S-lactoylglutathione = methylglyoxal + glutathione [RHEA:19069]
